Pathway: Flagellar assembly - Chitinophaga pendula
KEGG pathway chf02040
Organism: Chitinophaga pendula (Prokaryotes > Bacteria > Bacteroidota > Chitinophaga)
Projected from a reference pathway through KEGG orthologs, so not all of it need apply to this organism.
Only part of this genome's gene assignments is listed here.
Class: Cellular Processes > Cell motility

Genes
  rpoN (KTO58_23345): RNA polymerase sigma-54 factor [K03092]
